Pathway: Selenocompound metabolism - Contarinia nasturtii (swede midge)
KEGG pathway cns00450
Organism: Contarinia nasturtii (swede midge) (Eukaryotes > Animals > Insects > Diptera)
Projected from a reference pathway through KEGG orthologs, so not all of it need apply to this organism.
Class: Metabolism > Metabolism of other amino acids

## Reactions
- Hydrogen selenide => Selenophosphoric acid. ATP + Hydrogen selenide + H2O <=> AMP + Selenophosphoric acid + Orthophosphate (R03595, EC 2.7.9.3). Catalysed by selenide, water dikinase: Sps1 (116338780).
- Selenate => Adenylyl selenate. ATP + Selenate <=> Diphosphate + Adenylyl selenate (R04929, EC 2.7.7.4). Catalysed by 3'-phosphoadenosine 5'-phosphosulfate synthase: Papss (116342301).
- Se-Methyl-L-selenocysteine => Methaneselenol. Se-Methyl-L-selenocysteine + H2O <=> Pyruvate + Ammonia + Methaneselenol (R09366, EC 4.4.1.1, 4.4.1.13). Catalysed by kynurenine---oxoglutarate transaminase / cysteine-S-conjugate beta-lyase / glutamine---phenylpyruvate transaminase: 116345753, 116346654, 116346658; cystathionine gamma-lyase: 116344146, 116344220, Cth (116340426), 116348536.
- Se-Methyl-L-selenocysteine => Methylselenopyruvate. Se-Methyl-L-selenocysteine + 4-Methylthio-2-oxobutanoic acid <=> Methylselenopyruvate + L-Methionine (R09373, EC 2.6.1.-). Catalysed by kynurenine---oxoglutarate transaminase / cysteine-S-conjugate beta-lyase / glutamine---phenylpyruvate transaminase: 116345753, 116346654, 116346658.
- L-Selenocystathionine => Selenohomocysteine. L-Selenocystathionine + H2O <=> Selenohomocysteine + Ammonia + Pyruvate (R04941, EC 4.4.1.13). Catalysed by kynurenine---oxoglutarate transaminase / cysteine-S-conjugate beta-lyase / glutamine---phenylpyruvate transaminase: 116345753, 116346654, 116346658.
- L-Selenomethionine => Methaneselenol. L-Selenomethionine + H2O <=> Methaneselenol + Ammonia + 2-Oxobutanoate (R04770, EC 4.4.1.1). Catalysed by cystathionine gamma-lyase: 116344146, 116344220, Cth, 116348536.
- L-Selenomethionine => Selenomethionyl-tRNA(Met). ATP + L-Selenomethionine + tRNA(Met) <=> AMP + Diphosphate + Selenomethionyl-tRNA(Met) (R04773, EC 6.1.1.10). Catalysed by methionyl-tRNA synthetase: MetRS (116339178), MetRS-m (116342807).
- Selenite => Hydrogen selenide. Hydrogen selenide + 3 NADP+ + 3 H2O <=> Selenite + 3 NADPH + 5 H+ (R03596, EC 1.8.1.9). Catalysed by thioredoxin reductase (NADPH): Trxr1 (116344508).
- Methylselenic acid => Methaneselenol. 2 NADPH + 2 H+ + Methylselenic acid <=> 2 NADP+ + 2 H2O + Methaneselenol (R09372, EC 1.8.1.9). Catalysed by thioredoxin reductase (NADPH): Trxr1.
